Sulfoquinovose metabolism - Klebsiella grimontii
KEGG pathway kgr00566
Organism: Klebsiella grimontii (Prokaryotes > Bacteria > Enterobacteria > Klebsiella)
Derived from the reference map by orthology, which does not show that the pathway is active here.

[Sulfoquinovose degradation, sulfoglycolytic Embden-Meyerhof pathway, beta-sulfoquinovose => (S)-DHPS (module M01049, complete in this genome)]
1. 6-Sulfo-beta-D-quinovose <=> 6-Deoxy-6-sulfo-D-fructose (R10765, EC 5.3.1.31). Catalysed by sulfoquinovose isomerase: yihS (JJJ10_27445).
2. 6-Deoxy-6-sulfo-D-fructose => 6-Deoxy-6-sulfo-D-fructose 1-phosphate. ATP + 6-Deoxy-6-sulfo-D-fructose <=> ADP + 6-Deoxy-6-sulfo-D-fructose 1-phosphate (R10970, EC 2.7.1.184). Catalysed by sulfofructose kinase: JJJ10_27430.
3. 6-Deoxy-6-sulfo-D-fructose 1-phosphate => (2S)-3-Sulfolactaldehyde. 6-Deoxy-6-sulfo-D-fructose 1-phosphate <=> Glycerone phosphate + (2S)-3-Sulfolactaldehyde (R10760, EC 4.1.2.57). Catalysed by sulfofructosephosphate aldolase: yihT (JJJ10_27440).
4. (2S)-3-Sulfolactaldehyde => (2S)-2,3-Dihydroxypropane-1-sulfonate. (2S)-2,3-Dihydroxypropane-1-sulfonate + NAD+ <=> (2S)-3-Sulfolactaldehyde + NADH + H+ (R10719, EC 1.1.1.373). Catalysed by 4-hydroxybutyrate dehydrogenase / sulfolactaldehyde 3-reductase: yihU (JJJ10_27435).

[Further reactions]
  (2R)-3-Sulfolactate <=> 3-Sulfopyruvate. (2R)-3-Sulfolactate + NAD+ <=> 3-Sulfopyruvate + NADH + H+ (R07136, EC 1.1.1.37). Catalysed by malate dehydrogenase: mdh (JJJ10_02580).

[Other genes on the map]
  JJJ10_27455: alpha-glucosidase [K15922; EC 3.2.1.199]
  JJJ10_27450: aldose-1-epimerase [K28636; EC 5.1.3.43]

[Modules complete in this genome]
  Sulfoquinovose degradation, sulfoglycolytic Embden-Meyerhof pathway, beta-sulfoquinovose => (S)-DHPS (M01049)
